Organism: Oryzias sinensis. Proteins placed by automatic annotation (unreviewed entries).

Sub-pathway: dUMP from dCTP (dUTP route)
Step 2 of 2: dUTP diphosphatase (EC 3.6.1.23). Genes: ENSOSIG00000002028.1 (A0A8C7WTX6), ENSOSIG00000021660.1 (A0A8C7ZQW4)
  dUTP + H2O = dUMP + diphosphate + H(+) [RHEA:10248]

Pathway: dUMP biosynthesis (pyrimidine metabolism) in Oryzias sinensis.
